Cellular respiration > oxidative phosphorylation > NADH dehydrogenase complex > non-core modules > alpha subcomplex > component NDUFA6
Quercus lobata, MapMan bin assignment (PLAZA 5.0)

Identifier: 2.4.1.4.1.5
Parent bin: Cellular respiration > oxidative phosphorylation > NADH dehydrogenase complex > non-core modules > alpha subcomplex

Genes assigned to this bin (1):
- LOC115987396 (LYR family of Fe/S cluster biogenesis protein)
